Styrene degradation - Pseudarthrobacter oxydans
KEGG pathway pok00643
Organism: Pseudarthrobacter oxydans (Prokaryotes > Bacteria > Actinomycetota > Pseudarthrobacter)
The steps and any description are KEGG's general ones. This genome's genes are matched to them by orthology.
Class: Metabolism > Xenobiotics biodegradation and metabolism

[Reactions]
  Acrylic acid => Propenoyl-CoA. Acetyl-CoA + Acrylic acid <=> Acetate + Propenoyl-CoA (R05509, EC 2.8.3.12). Catalysed by glutaconate CoA-transferase, subunit A: SMD14_17835; glutaconate CoA-transferase, subunit B: SMD14_17840.
  Acrylamide => Acrylic acid. Acrylic acid + Ammonia <=> Acrylamide + H2O (R05551, EC 3.5.1.4). Catalysed by amidase: SMD14_00575, SMD14_01330, SMD14_18220.
  3-Vinylcatechol => 2-Hydroxy-6-oxoocta-2,4,7-trienoate. 3-Vinylcatechol + Oxygen <=> 2-Hydroxy-6-oxoocta-2,4,7-trienoate (R05404, EC 1.13.11.2). Catalysed by catechol 2,3-dioxygenase: SMD14_12070.
  2-Phenylacetamide => Phenylacetic acid. 2-Phenylacetamide + H2O <=> Phenylacetic acid + Ammonia (R02540, EC 3.5.1.4). Catalysed by amidase: SMD14_00575, SMD14_01330, SMD14_18220.
